FMN biosynthesis in Rhodococcus spelaei

Class: Cofactor biosynthesis. Proteins placed by automatic annotation (unreviewed entries).

Sub-pathway: FMN from riboflavin (ATP route)
Step 1 of 1: riboflavin kinase (EC 2.7.1.26); FAD synthase (EC 2.7.7.2). Genes: FK531_15460 (A0A541B3R8)
  riboflavin + ATP = FMN + ADP + H(+) [RHEA:14357]
  FMN + ATP + H(+) = FAD + diphosphate [RHEA:17237]
